AGORA2 Lactobacillus pontis DSM 8475: Nucleotide salvage pathway
Organism: Lactobacillus pontis DSM 8475
4 reactions and 6 genes.
Reactions are grouped by the subsystem they have in other AGORA2 strains.

1. Adenine Phosphoribosyltransferase, EC 2.4.2.7, 2.4.2.8
   Adenine + 5-Phospho-alpha-D-ribose 1-diphosphate => AMP + Diphosphate  (cytoplasm)
   Genes: FD34_RS07365 or FD34_RS01385

2. Guanine Phosphoribosyltransferase, EC 2.4.2.22, 2.4.2.7, 2.4.2.8
   Guanine + 5-Phospho-alpha-D-ribose 1-diphosphate => GMP + Diphosphate  (cytoplasm)
   Genes: FD34_RS03100 or FD34_RS02220

3. Hypoxanthine Phosphoribosyltransferase (Hypoxanthine), EC 2.4.2.8
   Hypoxanthine + 5-Phospho-alpha-D-ribose 1-diphosphate => IMP + Diphosphate  (cytoplasm)
   Genes: FD34_RS02220 or FD34_RS03100

4. uracil phosphoribosyltransferase, EC 2.4.2.9
   5-Phospho-alpha-D-ribose 1-diphosphate + uracil => Diphosphate + UMP  (cytoplasm)
   Genes: FD34_RS06410 and (FD34_RS06410 or FD34_RS04425)

Genes: FD34_RS07365, FD34_RS01385, FD34_RS03100, FD34_RS02220, FD34_RS06410, FD34_RS04425